Isopentenyl diphosphate biosynthesis via DXP pathway in Candidatus Pantoea deserta

Class: Isoprenoid biosynthesis. Proteins placed by automatic annotation (unreviewed entries).

Sub-pathway: isopentenyl diphosphate from 1-deoxy-D-xylulose 5-phosphate
Step 1 of 6: 1-deoxy-D-xylulose-5-phosphate reductoisomerase (EC 1.1.1.267). Genes: dxr (BBB56_00135, A0A3N4PKN6)
  2-C-methyl-D-erythritol 4-phosphate + NADP(+) = 1-deoxy-D-xylulose 5-phosphate + NADPH + H(+) [RHEA:13717]
Step 2 of 6: 2-C-methyl-D-erythritol 4-phosphate cytidylyltransferase (EC 2.7.7.60). Genes: ispD (BBB56_14785, A0A3N4NTA7)
  2-C-methyl-D-erythritol 4-phosphate + CTP + H(+) = 4-CDP-2-C-methyl-D-erythritol + diphosphate [RHEA:13429]
Step 3 of 6: 4-(cytidine 5'-diphospho)-2-C-methyl-D-erythritol kinase (EC 2.7.1.148). Genes: ispE (BBB56_15675, A0A3N4P3Z7)
  4-CDP-2-C-methyl-D-erythritol + ATP = 4-CDP-2-C-methyl-D-erythritol 2-phosphate + ADP + H(+) [RHEA:18437]
Step 4 of 6: 2-C-methyl-D-erythritol 2,4-cyclodiphosphate synthase (EC 4.6.1.12). Genes: ispF (BBB56_14790, A0A3N4P224)
  4-CDP-2-C-methyl-D-erythritol 2-phosphate = 2-C-methyl-D-erythritol 2,4-cyclic diphosphate + CMP [RHEA:23864]
Step 5 of 6: (E)-4-hydroxy-3-methylbut-2-enyl-diphosphate synthase (flavodoxin) (EC 1.17.7.3). Genes: ispG (BBB56_08325, A0A3N4PC16)
  (2E)-4-hydroxy-3-methylbut-2-enyl diphosphate + oxidized [flavodoxin] + H2O + 2 H(+) = 2-C-methyl-D-erythritol 2,4-cyclic diphosphate + reduced [flavodoxin] [RHEA:43604]
Step 6 of 6: 4-hydroxy-3-methylbut-2-enyl diphosphate reductase (EC 1.17.7.4). Genes: ispH (BBB56_00730, A0A3N4PY17)
  dimethylallyl diphosphate + 2 oxidized [2Fe-2S]-[ferredoxin] + H2O = (2E)-4-hydroxy-3-methylbut-2-enyl diphosphate + 2 reduced [2Fe-2S]-[ferredoxin] + 2 H(+) [RHEA:24825]
  isopentenyl diphosphate + 2 oxidized [2Fe-2S]-[ferredoxin] + H2O = (2E)-4-hydroxy-3-methylbut-2-enyl diphosphate + 2 reduced [2Fe-2S]-[ferredoxin] + 2 H(+) [RHEA:24488]
